A KEGG organism pathway
Organism: Gemmatimonas phototrophica (Prokaryotes > Bacteria > Gemmatimonadota > Gemmatimonas)
Derived from the reference map by orthology, which does not show that the pathway is active here.
Only part of this genome's gene assignments is listed here.

## Reaction sequence 1 (genes listed for only part of it)
(1) Glycine => L-Serine. Reaction R00945.
(2) L-Serine => Hydroxypyruvate. L-Serine + Glyoxylate <=> Hydroxypyruvate + Glycine (R00588, EC 2.6.1.45). Catalysed by alanine-glyoxylate transaminase / serine-glyoxylate transaminase / serine-pyruvate transaminase: GEMMAAP_18470.
(3) Hydroxypyruvate => D-Glycerate. Reaction R01388.
(4) D-Glycerate => 2-Phospho-D-glycerate. D-Glycerate + ATP <=> 2-Phospho-D-glycerate + ADP (R08572, EC 2.7.1.165). Catalysed by glycerate 2-kinase: GEMMAAP_13505.
(5) 2-Phospho-D-glycerate <=> Phosphoenolpyruvate. 2-Phospho-D-glycerate <=> Phosphoenolpyruvate + H2O (R00658, EC 4.2.1.11). Catalysed by enolase 1/2/3: eno (GEMMAAP_07350).
(6) Phosphoenolpyruvate => Oxaloacetate. Orthophosphate + Oxaloacetate <=> H2O + Phosphoenolpyruvate + CO2 (R00345, EC 4.1.1.31). Catalysed by phosphoenolpyruvate carboxylase: GEMMAAP_18240.
(7) Oxaloacetate => (S)-Malate. (S)-Malate + NAD+ <=> Oxaloacetate + NADH + H+ (R00342, EC 1.1.1.37). Catalysed by malate dehydrogenase: GEMMAAP_09045.
(8) (S)-Malate => L-Malyl-CoA. Reaction R01256.
(9) L-Malyl-CoA => Glyoxylate. Reaction R00473.
(10) Glyoxylate => Glycine. Reaction R00588 (GEMMAAP_18470), as in step 2 of reaction sequence 1.

## Reaction sequence 2 (genes listed for only part of it)
(1) Formaldehyde => Glycerone. Reaction R01440.
(2) Glycerone => Glycerone phosphate. Reaction R01011.
(3) Glycerone phosphate <=> D-Fructose 1,6-bisphosphate. D-Fructose 1,6-bisphosphate <=> Glycerone phosphate + D-Glyceraldehyde 3-phosphate (R01068, EC 4.1.2.13). Catalysed by fructose-bisphosphate aldolase, class II: GEMMAAP_06215.
(4) D-Fructose 1,6-bisphosphate => D-Fructose 6-phosphate. D-Fructose 1,6-bisphosphate + H2O <=> D-Fructose 6-phosphate + Orthophosphate (R00762, EC 3.1.3.11). Catalysed by fructose-1,6-bisphosphatase I / sedoheptulose-1,7-bisphosphatase: GEMMAAP_16400; fructose-1,6-bisphosphatase I: GEMMAAP_07875.

## Further reactions
* Acetate <=> Acetyl phosphate. ATP + Acetate <=> ADP + Acetyl phosphate (R00315, EC 2.7.2.1). Catalysed by acetate kinase: GEMMAAP_11435.
* (2R)-3-Sulfolactate => 3-Sulfopyruvate. (2R)-3-Sulfolactate + NAD+ <=> 3-Sulfopyruvate + NADH + H+ (R07136, EC 1.1.1.37). Catalysed by malate dehydrogenase: GEMMAAP_09045.
* D-Fructose 6-phosphate => D-Fructose 1,6-bisphosphate. ATP + D-Fructose 6-phosphate <=> ADP + D-Fructose 1,6-bisphosphate (R00756, EC 2.7.1.11). Catalysed by ATP-dependent phosphofructokinase / diphosphate-dependent phosphofructokinase: GEMMAAP_14520.
* 3-Phospho-D-glycerate => 3-Phosphonooxypyruvate. 3-Phospho-D-glycerate + NAD+ <=> 3-Phosphonooxypyruvate + NADH + H+ (R01513, EC 1.1.1.95). Catalysed by D-3-phosphoglycerate dehydrogenase / 2-oxoglutarate reductase: GEMMAAP_01385.
* 2-Phospho-D-glycerate <=> 3-Phospho-D-glycerate (R01518, EC 5.4.2.11). Catalysed by 2,3-bisphosphoglycerate-dependent phosphoglycerate mutase: GEMMAAP_19200.
* Formate => CO2. Formate + NAD+ <=> H+ + CO2 + NADH (R00519, EC 1.17.1.9). Catalysed by formate dehydrogenase major subunit: GEMMAAP_12040; formate dehydrogenase subunit gamma: GEMMAAP_12030.

This pathway is Methane metabolism - Gemmatimonas phototrophica.
KEGG pathway gph00680
Class: Metabolism > Energy metabolism
